Organism: Pollutimonas thiosulfatoxidans. Proteins placed by automatic annotation (unreviewed entries).

Other members. Genes: lspA (CKA81_03890, A0A410G9W0)

Pathway: lipoprotein biosynthesis (signal peptide cleavage) (protein modification) in Pollutimonas thiosulfatoxidans.
